TRNA-queuosine biosynthesis in Deinococcus cellulosilyticus NBRC 106333 = KACC 11606

Class: tRNA modification. Proteins placed by automatic annotation (unreviewed entries).

Member: preQ1 synthase (EC 1.7.1.13). Genes: queF (DC3_34720, A0A511N5U7)
  7-aminomethyl-7-carbaguanine + 2 NADP(+) = 7-cyano-7-carbaguanine + 2 NADPH + 3 H(+) [RHEA:13409]
Member: tRNA-guanosine(34) preQ1 transglycosylase (EC 2.4.2.29). Genes: tgt (DC3_56000, A0A511NAV9)
  7-aminomethyl-7-carbaguanine + guanosine(34) in tRNA = 7-aminomethyl-7-carbaguanosine(34) in tRNA + guanine [RHEA:24104]
Member: S-adenosylmethionine:tRNA ribosyltransferase-isomerase (EC 2.4.99.17). Genes: queA (DC3_18230, A0A511N156)
  7-aminomethyl-7-carbaguanosine(34) in tRNA + S-adenosyl-L-methionine = epoxyqueuosine(34) in tRNA + adenine + L-methionine + 2 H(+) [RHEA:32155]
